Organism: Piaya cayana. Proteins placed by automatic annotation (unreviewed entries).

Sub-pathway: S-adenosyl-L-methionine from L-methionine
Step 1 of 1: methionine adenosyltransferase (EC 2.5.1.6). Genes: Mat2a (PIACAY_R01517, A0A850WID8), Mat1a (PIACAY_R03385, A0A850XAP7)
  L-methionine + ATP + H2O = S-adenosyl-L-methionine + phosphate + diphosphate [RHEA:21080]

Not placed at a step:
Other members. Genes: Mat2b (PIACAY_R12000, A0A850XIH5)

Pathway: S-adenosyl-L-methionine biosynthesis (amino-acid biosynthesis) in Piaya cayana.
